Organism: Nereida ignava. Proteins placed by automatic annotation (unreviewed entries).

Sub-pathway: UMP from uracil
Step 1 of 1: uracil phosphoribosyltransferase (EC 2.4.2.9). Genes: upp (NIG5292_01938, A0A0U1NMG0)
  UMP + diphosphate = 5-phospho-alpha-D-ribose 1-diphosphate + uracil [RHEA:13017]

Pathway: UMP biosynthesis via salvage pathway (pyrimidine metabolism) in Nereida ignava.
